FAD biosynthesis in Tabrizicola piscis

Class: Cofactor biosynthesis. Proteins placed by automatic annotation (unreviewed entries).

Sub-pathway: FAD from FMN
Step 1 of 1: FAD synthase (EC 2.7.7.2); riboflavin kinase (EC 2.7.1.26). Genes: EI545_13320 (A0A3S8U838)
  FMN + ATP + H(+) = FAD + diphosphate [RHEA:17237]
  riboflavin + ATP = FMN + ADP + H(+) [RHEA:14357]
